One subsystem of EMBL GEMs Acidithrix ferrooxidans Py F3, a genome-scale metabolic model of Acidithrix ferrooxidans Py F3: 4 reactions and 2 genes.
The model file names no subsystems; reactions are grouped by the subsystem or pathway that their identifiers have in BiGG, VMH, KEGG or MetaCyc, so a group may be only a fragment of its pathway.

1. 3-hydroxyacyl-CoA dehydratase (3-hydroxyisobutyryl-CoA) (mitochondria), EC 4.2.1.17
   H2O + 2-Methylprop-2-enoyl-CoA → (S)-3-Hydroxyisobutyryl-CoA  (cytosol)

2. 2 Methylprop 2 enoyl CoA  2 Methylbut 2 enoyl CoA, EC 4.2.1.17
   H2O + Trans-2-Methylbut-2-enoyl-CoA ⇌ (S)-3-Hydroxy-2-methylbutyryl-CoA  (cytosol)
   Genes: WP_052605017.1

3. 3 hydroxyacyl CoA dehydrogenase  2 Methylacetoacetyl CoA, EC 1.1.1.35
   NAD+ + (S)-3-Hydroxy-2-methylbutyryl-CoA ⇌ H+ + NADH + 2-Methyl-3-acetoacetyl-CoA  (cytosol)

4. 2-Methylacetyl-CoA thiolase, EC 2.3.1.9
   CoA + 2-Methyl-3-acetoacetyl-CoA → Acetyl-CoA + Propanoyl-CoA  (cytosol)
   Genes: WP_052605353.1

Genes: WP_052605017.1, WP_052605353.1

Subsystem: Valine, leucine and isoleucine degradation